A KEGG organism pathway
Organism: Pseudovibrio sp. FO-BEG1 (Prokaryotes > Bacteria > Alphaproteobacteria > Pseudovibrio)
Genes are placed on KEGG's reference pathway by orthology. The organism may not use every step.

Reactions
- Geranylgeranyl diphosphate => Prephytoene diphosphate. 2 Geranylgeranyl diphosphate <=> Diphosphate + Prephytoene diphosphate (R02065, EC 2.5.1.32). Catalysed by 15-cis-phytoene synthase: PSE_3228.
- Prephytoene diphosphate => 15-cis-Phytoene. Prephytoene diphosphate <=> Diphosphate + 15-cis-Phytoene (R04218, EC 2.5.1.32). Catalysed by 15-cis-phytoene synthase: PSE_3228.
- Prephytoene diphosphate => 15-cis-Phytoene. Prephytoene diphosphate <=> all-trans-Phytoene + Diphosphate (R07270, EC 2.5.1.32). Catalysed by 15-cis-phytoene synthase: PSE_3228.

This pathway is Carotenoid biosynthesis - Pseudovibrio sp. FO-BEG1.
KEGG pathway psf00906
Class: Metabolism > Metabolism of terpenoids and polyketides
